N-acetylneuraminate metabolism in Flavobacterium hydrocarbonoxydans

Class: Amino-sugar metabolism. Proteins placed by automatic annotation (unreviewed entries).

Member: N-acylneuraminate cytidylyltransferase (EC 2.7.7.43). Genes: GON26_09075 (A0A6I4NPM0)
  an N-acylneuraminate + CTP = a CMP-N-acyl-beta-neuraminate + diphosphate [RHEA:11344]
